Organism: Balnearium lithotrophicum. Proteins placed by automatic annotation (unreviewed entries).

Sub-pathway: L-cysteine from L-serine
Step 1 of 2: serine O-acetyltransferase (EC 2.3.1.30). Genes: SAMN06269117_10215 (A0A521AK78)
  L-serine + acetyl-CoA = O-acetyl-L-serine + CoA [RHEA:24560]

Pathway: L-cysteine biosynthesis (amino-acid biosynthesis) in Balnearium lithotrophicum.
